Polypeptide chain elongation in Edaphosphingomonas haloaromaticamans

Class: Protein biosynthesis. Proteins placed by automatic annotation (unreviewed entries).

Other members. Genes: efp (BHE75_02119, A0A1S1HD28)
